# RNA polymerase - Aliivibrio salmonicida
KEGG pathway vsa03020
Organism: Aliivibrio salmonicida (Prokaryotes > Bacteria > other Gammaproteobacteria > Aliivibrio)
Projected from a reference pathway through KEGG orthologs, so not all of it need apply to this organism.
Class: Genetic Information Processing > Transcription

Genes
  rpoA (VSAL_I0344): RNA polymerase alpha-subunit [K03040; EC 2.7.7.6]
  rpoB (VSAL_I2866): DNA-directed RNA polymerase, beta-subunit [K03043; EC 2.7.7.6]
  rpoC (VSAL_I2865): DNA-directed RNA polymerase beta' chain [K03046; EC 2.7.7.6]
  rpoZ (VSAL_I0211): DNA-directed RNA polymerase, omega chain [K03060; EC 2.7.7.6]
